Lipopolysaccharide biosynthesis in Leptospira alexanderi serovar Manhao 3 str. L 60

Class: Bacterial outer membrane biogenesis. Proteins placed by automatic annotation (unreviewed entries).

Member: 3-deoxy-8-phosphooctulonate synthase (EC 2.5.1.55). Genes: kdsA (LEP1GSC062_2980, V6IBX5)
  D-arabinose 5-phosphate + phosphoenolpyruvate + H2O = 3-deoxy-alpha-D-manno-2-octulosonate-8-phosphate + phosphate [RHEA:14053]
